# Photosynthesis > photophosphorylation > photosystem II > assembly > HCF244-OHP assembly factor complex

Organism: Magnolia biondii
Source: MapMan bin assignment (PLAZA 5.0)

Photosynthesis > photophosphorylation > photosystem II > assembly > HCF244-OHP assembly factor complex > scaffold component HCF244 (1):
- MBI08_g19978_MAGBIO

Photosynthesis > photophosphorylation > photosystem II > assembly > HCF244-OHP assembly factor complex > component OHP1 (1):
MBI05_g35632_MAGBIO

Photosynthesis > photophosphorylation > photosystem II > assembly > HCF244-OHP assembly factor complex > component OHP2 (1):
MBI04_g08940_MAGBIO

Identifier: 1.1.1.3.7
Parent bin: Photosynthesis > photophosphorylation > photosystem II > assembly
Child terms with annotated genes: Photosynthesis > photophosphorylation > photosystem II > assembly > HCF244-OHP assembly factor complex > scaffold component HCF244 (1); Photosynthesis > photophosphorylation > photosystem II > assembly > HCF244-OHP assembly factor complex > component OHP1 (1); Photosynthesis > photophosphorylation > photosystem II > assembly > HCF244-OHP assembly factor complex > component OHP2 (1)
